Alanine, aspartate and glutamate metabolism - Trueperella pecoris
KEGG pathway tpec00250
Organism: Trueperella pecoris (Prokaryotes > Bacteria > Actinomycetota > Trueperella)
Derived from the reference map by orthology, which does not show that the pathway is active here.
Class: Metabolism > Amino acid metabolism

Reactions
  Succinate semialdehyde => Succinate. Succinate semialdehyde + NAD+ + H2O <=> Succinate + NADH + H+ (R00713, EC 1.2.1.16). Catalysed by succinate-semialdehyde dehydrogenase / glutarate-semialdehyde dehydrogenase: HLG82_09305.
  Succinate semialdehyde => Succinate. Succinate semialdehyde + NADP+ + H2O <=> Succinate + NADPH + H+ (R00714, EC 1.2.1.16, 1.2.1.79). Catalysed by succinate-semialdehyde dehydrogenase / glutarate-semialdehyde dehydrogenase: HLG82_09305.
  L-Glutamate <=> Ammonia + 2-Oxoglutarate. L-Glutamate + NADP+ + H2O <=> 2-Oxoglutarate + Ammonia + NADPH + H+ (R00248, EC 1.4.1.4). Catalysed by glutamate dehydrogenase (NADP+): gdhA (HLG82_08580).
  L-Glutamate => L-Glutamine. ATP + L-Glutamate + Ammonia <=> ADP + Orthophosphate + L-Glutamine (R00253, EC 6.3.1.2). Catalysed by glutamine synthetase: glnA (HLG82_05470), HLG82_05505.
  L-Glutamine => Ammonia + L-Glutamate. L-Glutamine + H2O <=> L-Glutamate + Ammonia (R00256, EC 6.3.5.5). Catalysed by carbamoyl-phosphate synthase large subunit: carB (HLG82_04940).
  L-Glutamine => Carbamoyl phosphate. 2 ATP + L-Glutamine + HCO3- + H2O <=> 2 ADP + Orthophosphate + L-Glutamate + Carbamoyl phosphate (R00575, EC 6.3.5.5). Catalysed by carbamoyl-phosphate synthase large subunit: carB.
  L-Glutamine => D-Glucosamine 6-phosphate. L-Glutamine + D-Fructose 6-phosphate <=> L-Glutamate + D-Glucosamine 6-phosphate (R00768, EC 2.6.1.16). Catalysed by glutamine---fructose-6-phosphate transaminase (isomerizing): glmS (HLG82_02415).
  L-Glutamine => 5-Phosphoribosylamine. 5-Phosphoribosylamine + Diphosphate + L-Glutamate <=> L-Glutamine + 5-Phospho-alpha-D-ribose 1-diphosphate + H2O (R01072, EC 2.4.2.14). Catalysed by amidophosphoribosyltransferase: HLG82_02510.
  (S)-1-Pyrroline-5-carboxylate <=> L-Glutamate. (S)-1-Pyrroline-5-carboxylate + NAD+ + 2 H2O <=> L-Glutamate + NADH + H+ (R00707, EC 1.2.1.88). Catalysed by RHH-type transcriptional regulator, proline utilization regulon repressor / proline dehydrogenase / delta 1-pyrroline-5-carboxylate dehydrogenase: HLG82_01200.
  (S)-1-Pyrroline-5-carboxylate <=> L-Glutamate. (S)-1-Pyrroline-5-carboxylate + NADP+ + 2 H2O <=> L-Glutamate + NADPH + H+ (R00708, EC 1.2.1.88). Catalysed by RHH-type transcriptional regulator, proline utilization regulon repressor / proline dehydrogenase / delta 1-pyrroline-5-carboxylate dehydrogenase: HLG82_01200.
  L-Aspartate <=> Oxaloacetate. L-Aspartate + 2-Oxoglutarate <=> Oxaloacetate + L-Glutamate (R00355, EC 2.6.1.1). Catalysed by aspartate aminotransferase: HLG82_02070.
  L-Aspartate => Fumarate. L-Aspartate <=> Fumarate + Ammonia (R00490, EC 4.3.1.1). Catalysed by aspartate ammonia-lyase: aspA (HLG82_06740).
  L-Aspartate <=> L-Asparagine. ATP + L-Aspartate + L-Glutamine + H2O <=> AMP + Diphosphate + L-Asparagine + L-Glutamate (R00578, EC 6.3.5.4). Catalysed by asparagine synthase (glutamine-hydrolysing): HLG82_01840.
  L-Aspartate => N6-(1,2-Dicarboxyethyl)-AMP. GTP + IMP + L-Aspartate <=> GDP + Orthophosphate + N6-(1,2-Dicarboxyethyl)-AMP (R01135, EC 6.3.4.4). Catalysed by adenylosuccinate synthase: HLG82_08605.
  N6-(1,2-Dicarboxyethyl)-AMP => Fumarate. N6-(1,2-Dicarboxyethyl)-AMP <=> Fumarate + AMP (R01083, EC 4.3.2.2). Catalysed by adenylosuccinate lyase: purB (HLG82_09115).
  L-Aspartate => N-Carbamoyl-L-aspartate. Carbamoyl phosphate + L-Aspartate <=> Orthophosphate + N-Carbamoyl-L-aspartate (R01397, EC 2.1.3.2). Catalysed by aspartate carbamoyltransferase catalytic subunit: HLG82_08785.
  L-Aspartate => N-(L-Arginino)succinate. ATP + L-Citrulline + L-Aspartate <=> AMP + Diphosphate + N-(L-Arginino)succinate (R01954, EC 6.3.4.5). Catalysed by argininosuccinate synthase: HLG82_04230.
  N-(L-Arginino)succinate => Fumarate. N-(L-Arginino)succinate <=> Fumarate + L-Arginine (R01086, EC 4.3.2.1). Catalysed by argininosuccinate lyase: argH (HLG82_04250).
